# miR-302-3p (seed AAGUGCU)

Organism: Gallus gallus
Source: TargetScanHuman 8.0
Method: default predictions from seed matches in 3' UTRs; a lower score predicts stronger repression; sites lie in this species' sequence aligned to the human 3' UTR, and genes are matched by the human symbol

Members: gga-miR-302b-3p UAAGUGCUUCCAUGUUUUAGUAG; gga-miR-302c-3p UAAGUGCUUCCAUGUUUCAGUGG; gga-miR-302d UAAGUGCUUCCAUGUUUUAGUUG

Cumulative weighted context++ score -0.4 or lower (44):
CXCL14, LRMDA, ZNF800, CYFIP2, RUNX2, LYRM2, E2F7, LATS2, EDNRB, SYNC, PRSS23, CNOT6L, VSX1, PHLPP2, NCOA7, IRF2, CCNI, ZNF367, GUCY1A3, FGD4, FGD5, C2orf69, ARID4B, EFEMP1, ONECUT1,
WDR1, CALM1, MKNK2, PRDM8, BCL11B, RORB, LHX6, NFIB, CADM2, SLAIN1, PRRG1, MYT1L, UBE2W, LCOR, FGF16, GRIK1-AS2, IKZF2, AMER2, CYP26B1

Score from -0.4 to -0.2 (147):
- IRX4 (iroquois homeobox 4)
- DERL2 (derlin 2)
- SNRK (SNF related kinase)
- VEGFA (vascular endothelial growth factor A)
- RICTOR (RPTOR independent companion of MTOR complex 2)
- KCNB1 (potassium voltage-gated channel subfamily B member 1)
- FSTL5 (follistatin like 5)
- MAP3K2 (mitogen-activated protein kinase kinase kinase 2)
- IPO7 (importin 7)
- PRR16 (proline rich 16)
- RNF6 (ring finger protein 6)
- PIGA (phosphatidylinositol glycan anchor biosynthesis class A)
- FRMD4B (FERM domain containing 4B)
- CREBRF (CREB3 regulatory factor)
- PPP3R2
- ZNRF3 (zinc and ring finger 3)
- KPNA2 (karyopherin subunit alpha 2)
- SLAIN2 (SLAIN motif family member 2)
- REST (RE1 silencing transcription factor)
- UNC80 (unc-80 homolog, NALCN activator)
- TSHZ3 (teashirt zinc finger homeobox 3)
- PAFAH1B2 (platelet activating factor acetylhydrolase 1b catalytic subunit 2)
- CRK (CRK proto-oncogene, adaptor protein)
- DCUN1D1 (defective in cullin neddylation 1 domain containing 1)
- RGMB (repulsive guidance molecule family member b)
- PKD2 (polycystin 2, transient receptor potential cation channel)
- SS18L1 (SS18L1, nBAF chromatin remodeling complex subunit)
- YTHDF3 (YTH N6-methyladenosine RNA binding protein 3)
- HBP1 (HMG-box transcription factor 1)
- FILIP1L (filamin A interacting protein 1 like)
- INHBB (inhibin beta B subunit)
- PAQR3 (progestin and adipoQ receptor family member 3)
- PTPN4 (protein tyrosine phosphatase, non-receptor type 4)
- NOS1AP (nitric oxide synthase 1 adaptor protein)
- TWIST1 (twist family bHLH transcription factor 1)
- TNRC18 (trinucleotide repeat containing 18)
- DENND5B (DENN domain containing 5B)
- UVRAG (UV radiation resistance associated)
- ATXN1 (ataxin 1)
- MYBL1 (MYB proto-oncogene like 1)
- TMEM100 (transmembrane protein 100)
- DNAJA2 (DnaJ heat shock protein family (Hsp40) member A2)
- EMSY (EMSY, BRCA2 interacting transcriptional repressor)
- IQSEC1 (IQ motif and Sec7 domain 1)
- SCN2A (sodium voltage-gated channel alpha subunit 2)
- SLC16A6 (solute carrier family 16 member 6)
- LHX8 (LIM homeobox 8)
- B4GALT6 (beta-1,4-galactosyltransferase 6)
- FBXO9 (F-box protein 9)
- MDFIC (MyoD family inhibitor domain containing)
- RTN1 (reticulon 1)
- ELAVL2 (ELAV like RNA binding protein 2)
- ANKRD50 (ankyrin repeat domain 50)
- ABHD3 (abhydrolase domain containing 3)
- RRAGD (Ras-related GTP binding D)
- PTPRG (protein tyrosine phosphatase, receptor type G)
- PBX3 (PBX homeobox 3)
- SCD5 (stearoyl-CoA desaturase 5)
- PXYLP1 (2-phosphoxylose phosphatase 1)
- DLGAP2 (DLG associated protein 2)
- MTHFSD (methenyltetrahydrofolate synthetase domain containing)
- WDR20 (WD repeat domain 20)
- TESK2 (testis associated actin remodelling kinase 2)
- RDX (radixin)
- NFIA (nuclear factor I A)
- AKTIP (AKT interacting protein)
- MTUS1 (microtubule associated tumor suppressor 1)
- BCL7A (BAF chromatin remodeling complex subunit BCL7A)
- TSHZ2 (teashirt zinc finger homeobox 2)
- CCND2 (cyclin D2)
- FRMD4A (FERM domain containing 4A)
- TLE4 (transducin like enhancer of split 4)
- HIF1AN (hypoxia inducible factor 1 alpha subunit inhibitor)
- LCLAT1 (lysocardiolipin acyltransferase 1)
- PROX1 (prospero homeobox 1)
- CCND1 (cyclin D1)
- PLAG1 (PLAG1 zinc finger)
- ALX4 (ALX homeobox 4)
- MNT (MAX network transcriptional repressor)
- UHRF2 (ubiquitin like with PHD and ring finger domains 2)
- NR2C2 (nuclear receptor subfamily 2 group C member 2)
- NTN4 (netrin 4)
- PIP4K2A (phosphatidylinositol-5-phosphate 4-kinase type 2 alpha)
- MEF2C (myocyte enhancer factor 2C)
- KMT5B (lysine methyltransferase 5B)
- TNKS2 (tankyrase 2)
- CDK19 (cyclin dependent kinase 19)
- CHRM2 (cholinergic receptor muscarinic 2)
- NHSL3 (NHS like 3)
- INO80 (INO80 complex subunit)
- NR2F2 (nuclear receptor subfamily 2 group F member 2)
- TOX (thymocyte selection associated high mobility group box)
- MIER3 (MIER family member 3)
- ITGB8 (integrin subunit beta 8)
- GPM6A (glycoprotein M6A)
- RAB5C (RAB5C, member RAS oncogene family)
- HLF (HLF, PAR bZIP transcription factor)
- BCL6 (BCL6 transcription repressor)
- PFN2 (profilin 2)
- MYCN (v-myc avian myelocytomatosis viral oncogene neuroblastoma derived homolog)
- MKRN4P (makorin ring finger protein 4, pseudogene)
- ITPRIPL2 (inositol 1,4,5-trisphosphate receptor interacting protein like 2)
- SAMD12 (sterile alpha motif domain containing 12)
- PTPN21 (protein tyrosine phosphatase non-receptor type 21)
- TRIM8 (tripartite motif containing 8)
- FOXF2 (forkhead box F2)
- ZFPM2 (zinc finger protein, FOG family member 2)
- RB1CC1 (RB1 inducible coiled-coil 1)
- NR4A2 (nuclear receptor subfamily 4 group A member 2)
- KCNA1 (potassium voltage-gated channel subfamily A member 1)
- CLOCK (clock circadian regulator)
- ZC3H6 (zinc finger CCCH-type containing 6)
- SPOP (speckle type BTB/POZ protein)
- LMX1A (LIM homeobox transcription factor 1, alpha)
- RCAN3 (RCAN family member 3)
- ATG7 (autophagy related 7)
- SIK1 (salt inducible kinase 1)
- KLHL2 (kelch like family member 2)
- TRIP11 (thyroid hormone receptor interactor 11)
- PPP3R1 (protein phosphatase 3 regulatory subunit B, alpha)
- NPAS3 (neuronal PAS domain protein 3)
- ANKRD52 (ankyrin repeat domain 52)
- PAX5 (paired box 5)
- RASA2 (RAS p21 protein activator 2)
- NR4A3 (nuclear receptor subfamily 4 group A member 3)
- E2F5 (E2F transcription factor 5)
- KLF3 (Kruppel-like factor 3 (basic))
- EGLN1 (egl-9 family hypoxia inducible factor 1)
- HN1 (hematological and neurological expressed 1)
- FBXO11 (F-box protein 11)
- CELF2 (CUGBP Elav-like family member 2)
- RBM3 (RNA binding motif (RNP1, RRM) protein 3)
- KAT2B (lysine acetyltransferase 2B)
- FGF10 (fibroblast growth factor 10)
- PAK5 (p21 (RAC1) activated kinase 5)
- RPS6KA2 (ribosomal protein S6 kinase A2)
- TET1 (tet methylcytosine dioxygenase 1)
- OXR1 (oxidation resistance 1)
- TET3 (tet methylcytosine dioxygenase 3)
- SETBP1 (SET binding protein 1)
- ARHGEF3 (Rho guanine nucleotide exchange factor 3)
- TOX3 (TOX high mobility group box family member 3)
- TIMP3 (TIMP metallopeptidase inhibitor 3)
- NR2E1 (nuclear receptor subfamily 2 group E member 1)
- WNT8B (Wnt family member 8B)
- TLX1 (T-cell leukemia homeobox 1)
- UNK (unk zinc finger)

Score weaker than -0.2, or not scored (203):
RND3, ARHGAP24, PKN2, ARHGEF7, SEC16A, SH3PXD2A, TIAM1, HMBOX1, SCN1A, MTF1, MEGF11, ZNF827, RASGEF1A, RAB8A, ASXL2, PPP6C, PCGF5, RNF216, ZBTB18, FGF9, HIC2, DYNC1LI2, ZRANB1, PHYHIPL, DYRK2,
ATP2C1, TP53INP1, RAB22A, FOXK2, PAK3, LMO3, BRMS1L, ZFHX4, PHC3, MTMR3, RGMA, AEBP2, TRIM2, CFL2, IRF2BP2, ING1, LGR4, RPS6KA6, THSD7A, ARHGEF12, SOGA3, SKIDA1, TOR1B, CPEB2, RORA,
SMAD2, MBNL1, FAT4, LRRC4C, ZNF148, GLTSCR1L, ATXN7L1, SNTG1, UBE3A, TMEM260, ADRB1, YPEL1, PFKP, ROBO2, TET2, ZBTB20, GPR137C, MEF2A, MAP1B, EPAS1, MFN1, PAN3, DRD1, PAFAH1B1, SOCS5,
SUZ12, NCKAP5, ABCA1, SUCO, ZBTB44, BNC2, RPS6KA3, RUNX1, TBC1D15, VLDLR, HIPK3, ARID5B, TEAD1, ARID4A, DHX30, CAMSAP1, BNC1, PRDM16, ZNF507, DKK4, BTG1, SSX2IP, INTS6, HOXB3, UPF3A,
APP, USP24, MLLT10, KIF26B, MOSPD2, CNOT6, TNRC6C, HIVEP2, BAMBI, JAZF1, CELF1, CPEB3, EIF5B, WDR37, C10orf12, VAPA, IL1RAPL1, KDM2A, SP4, GTDC1, KMT2A, PTPRD, ENAH, ZMYND11, TRIM36,
ZC3H12C, KBTBD2, CDH6, NOL7, ERBB4, DDX6, DDHD1, EPHA7, INHBA, SKOR1, PCDH7, PLEKHA3, ASAP1, ATP2B2, NFATC1, EFNB2, FNDC3A, PLAGL2, KAT6A, RSF1, MEX3B, SLC40A1, KMT2C, BNIP3L, CUX2,
UBE2B, FOXP1, KCND2, RGS17, TCF20, WEE1, APBB2, CUL3, TARDBP, NPAT, FAM179B, FEM1C, UNC79, QSER1, SLC17A6, NUFIP2, USP46, PHF6, CD226, MBNL3, USP42, ABRAXAS2, FAM222B, TNIK, RSBN1L,
CREB5, GLCE, NUDT3, TRPM3, ATAD2B, NELL2, ARHGAP29, HDAC4, ZBTB47, RBBP6, ASXL3, TGFBR2, SLC35B3, PER2, KLHL28, MXI1, MITF, LEF1, LOC107054133, WDR26, FAM168B, CPEB1, GPC6, SHC4, POU2F1,
NCOA3, MTMR4, EEPD1
